# Carbohydrate metabolism > sucrose metabolism > biosynthesis > cytosolic fructose-1,6-bisphosphatase

Organism: Daucus carota
Source: MapMan bin assignment (PLAZA 5.0)

Genes assigned to this bin (1):
- DCAR_019086

Identifier: 3.1.2.3
Parent bin: Carbohydrate metabolism > sucrose metabolism > biosynthesis
